A KEGG organism pathway
Organism: Acinetobacter suaedae (Prokaryotes > Bacteria > other Gammaproteobacteria > Acinetobacter)
Derived from the reference map by orthology, which does not show that the pathway is active here.
Only part of this genome's gene assignments is listed here.

Genes
F2A31_03175: CoA transferase [K01796; EC 5.1.99.4]
F2A31_09860: AMP-binding protein [K01897; EC 6.2.1.3]
F2A31_11185: AMP-binding protein [K01897; EC 6.2.1.3]
F2A31_14640: AMP-binding protein [K01897; EC 6.2.1.3]
nudC (F2A31_10125): NAD+ diphosphatase [K03426; EC 3.6.1.22]
F2A31_00390: catalase [K03781; EC 1.11.1.6]
F2A31_09270: superoxide dismutase [K04564; EC 1.15.1.1]

The pathway described above: Peroxisome - Acinetobacter suaedae
KEGG pathway asue04146
Class: Cellular Processes > Transport and catabolism
